gene31474-v1.0-hybrid targets
Fragaria vesca, PlantRegMap

Method: promoter scan with the factor's binding motif, no further support

Genes with the motif in their promoter (376):
gene20099-v1.0-hybrid, gene24020-v1.0-hybrid, gene09938-v1.0-hybrid, gene16779-v1.0-hybrid, gene32092-v1.0-hybrid, gene07652-v1.0-hybrid, gene24877-v1.0-hybrid, gene23918-v1.0-hybrid, gene28486-v1.0-hybrid, gene24467-v1.0-hybrid, gene06290-v1.0-hybrid, gene24140-v1.0-hybrid, gene14260-v1.0-hybrid, gene19679-v1.0-hybrid, gene27751-v1.0-hybrid, gene31007-v1.0-hybrid, gene29002-v1.0-hybrid, gene18870-v1.0-hybrid, gene00654-v1.0-hybrid, gene16486-v1.0-hybrid, gene09839-v1.0-hybrid, gene00533-v1.0-hybrid, gene11552-v1.0-hybrid, gene29429-v1.0-hybrid, gene23378-v1.0-hybrid,
gene11456-v1.0-hybrid, gene27938-v1.0-hybrid, gene14034-v1.0-hybrid, gene17188-v1.0-hybrid, gene31623-v1.0-hybrid, gene23180-v1.0-hybrid, gene11025-v1.0-hybrid, gene23186-v1.0-hybrid, gene04543-v1.0-hybrid, gene01084-v1.0-hybrid, gene08032-v1.0-hybrid, gene03795-v1.0-hybrid, gene02365-v1.0-hybrid, gene19050-v1.0-hybrid, gene06455-v1.0-hybrid, gene14575-v1.0-hybrid, gene11823-v1.0-hybrid, gene31132-v1.0-hybrid, gene01646-v1.0-hybrid, gene18869-v1.0-hybrid, gene19644-v1.0-hybrid, gene23748-v1.0-hybrid, gene12731-v1.0-hybrid, gene18181-v1.0-hybrid, gene03822-v1.0-hybrid,
gene26111-v1.0-hybrid, gene32195-v1.0-hybrid, gene22217-v1.0-hybrid, gene30238-v1.0-hybrid, gene23271-v1.0-hybrid, gene11446-v1.0-hybrid, gene22709-v1.0-hybrid, gene17863-v1.0-hybrid, gene18239-v1.0-hybrid, gene30832-v1.0-hybrid, gene09794-v1.0-hybrid, gene12171-v1.0-hybrid, gene01126-v1.0-hybrid, gene28607-v1.0-hybrid, gene25170-v1.0-hybrid, gene00293-v1.0-hybrid, gene12991-v1.0-hybrid, gene08012-v1.0-hybrid, gene26354-v1.0-hybrid, gene06424-v1.0-hybrid, gene21455-v1.0-hybrid, gene08011-v1.0-hybrid, gene26233-v1.0-hybrid, gene11822-v1.0-hybrid, gene32523-v1.0-hybrid,
gene05004-v1.0-hybrid, gene01526-v1.0-hybrid, gene14129-v1.0-hybrid, gene14350-v1.0-hybrid, gene26535-v1.0-hybrid, gene04532-v1.0-hybrid, gene14251-v1.0-hybrid, gene16901-v1.0-hybrid, gene21920-v1.0-hybrid, gene15131-v1.0-hybrid, gene20316-v1.0-hybrid, gene20775-v1.0-hybrid, gene07354-v1.0-hybrid, gene18503-v1.0-hybrid, gene03820-v1.0-hybrid, gene22657-v1.0-hybrid, gene02516-v1.0-hybrid, gene26708-v1.0-hybrid, gene26651-v1.0-hybrid, gene26560-v1.0-hybrid, gene32594-v1.0-hybrid, gene14723-v1.0-hybrid, gene09606-v1.0-hybrid, gene28503-v1.0-hybrid, gene26684-v1.0-hybrid,
gene19746-v1.0-hybrid, gene29426-v1.0-hybrid, gene09313-v1.0-hybrid, gene32430-v1.0-hybrid, gene18282-v1.0-hybrid, gene10228-v1.0-hybrid, gene21629-v1.0-hybrid, gene13089-v1.0-hybrid, gene29445-v1.0-hybrid, gene24778-v1.0-hybrid, gene25210-v1.0-hybrid, gene26880-v1.0-hybrid, gene21696-v1.0-hybrid, gene23843-v1.0-hybrid, gene24753-v1.0-hybrid, gene22455-v1.0-hybrid, gene01843-v1.0-hybrid, gene14966-v1.0-hybrid, gene19981-v1.0-hybrid, gene12183-v1.0-hybrid, gene14123-v1.0-hybrid, gene30842-v1.0-hybrid, gene01525-v1.0-hybrid, gene26141-v1.0-hybrid, gene08301-v1.0-hybrid,
gene10180-v1.0-hybrid, gene09207-v1.0-hybrid, gene21971-v1.0-hybrid, gene19635-v1.0-hybrid, gene16492-v1.0-hybrid, gene17905-v1.0-hybrid, gene18635-v1.0-hybrid, gene18180-v1.0-hybrid, gene21652-v1.0-hybrid, gene19700-v1.0-hybrid, gene30373-v1.0-hybrid, gene13039-v1.0-hybrid, gene09081-v1.0-hybrid, gene09564-v1.0-hybrid, gene10719-v1.0-hybrid, gene01902-v1.0-hybrid, gene19095-v1.0-hybrid, gene22797-v1.0-hybrid, gene10452-v1.0-hybrid, gene10489-v1.0-hybrid, gene14234-v1.0-hybrid, gene30302-v1.0-hybrid, gene32162-v1.0-hybrid, gene14141-v1.0-hybrid, gene18898-v1.0-hybrid,
gene21792-v1.0-hybrid, gene34082-v1.0-hybrid, gene04454-v1.0-hybrid, gene17200-v1.0-hybrid, gene09481-v1.0-hybrid, gene22322-v1.0-hybrid, gene12556-v1.0-hybrid, gene15952-v1.0-hybrid, gene14606-v1.0-hybrid, gene26528-v1.0-hybrid, gene08988-v1.0-hybrid, gene01506-v1.0-hybrid, gene04324-v1.0-hybrid, gene22558-v1.0-hybrid, gene09929-v1.0-hybrid, gene31696-v1.0-hybrid, gene22324-v1.0-hybrid, gene08457-v1.0-hybrid, gene32415-v1.0-hybrid, gene24777-v1.0-hybrid, gene09930-v1.0-hybrid, gene25547-v1.0-hybrid, gene22251-v1.0-hybrid, gene23322-v1.0-hybrid, gene15457-v1.0-hybrid,
gene17080-v1.0-hybrid, gene02309-v1.0-hybrid, gene25144-v1.0-hybrid, gene00165-v1.0-hybrid, gene00228-v1.0-hybrid, gene18970-v1.0-hybrid, gene29363-v1.0-hybrid, gene25780-v1.0-hybrid, gene23416-v1.0-hybrid, gene14820-v1.0-hybrid, gene30253-v1.0-hybrid, gene21996-v1.0-hybrid, gene18385-v1.0-hybrid, gene32402-v1.0-hybrid, gene10441-v1.0-hybrid, gene11525-v1.0-hybrid, gene14916-v1.0-hybrid, gene15753-v1.0-hybrid, gene20096-v1.0-hybrid, gene20043-v1.0-hybrid, gene20761-v1.0-hybrid, gene27205-v1.0-hybrid, gene05439-v1.0-hybrid, gene08945-v1.0-hybrid, gene10797-v1.0-hybrid,
gene01836-v1.0-hybrid, gene25265-v1.0-hybrid, gene20032-v1.0-hybrid, gene15597-v1.0-hybrid, gene03805-v1.0-hybrid, gene21163-v1.0-hybrid, gene22310-v1.0-hybrid, gene05643-v1.0-hybrid, gene21628-v1.0-hybrid, gene18146-v1.0-hybrid, gene28011-v1.0-hybrid, gene21908-v1.0-hybrid, gene25039-v1.0-hybrid, gene02058-v1.0-hybrid, gene11662-v1.0-hybrid, gene19994-v1.0-hybrid, gene30117-v1.0-hybrid, gene31957-v1.0-hybrid, gene13250-v1.0-hybrid, gene00788-v1.0-hybrid, gene05154-v1.0-hybrid, gene01046-v1.0-hybrid, gene22323-v1.0-hybrid, gene31814-v1.0-hybrid, gene20185-v1.0-hybrid,
gene05158-v1.0-hybrid, gene09305-v1.0-hybrid, gene28449-v1.0-hybrid, gene23157-v1.0-hybrid, gene02027-v1.0-hybrid, gene24458-v1.0-hybrid, gene15870-v1.0-hybrid, gene15752-v1.0-hybrid, gene05821-v1.0-hybrid, gene13793-v1.0-hybrid, gene22901-v1.0-hybrid, gene13993-v1.0-hybrid, gene12323-v1.0-hybrid, gene23231-v1.0-hybrid, gene05007-v1.0-hybrid, gene21509-v1.0-hybrid, gene17005-v1.0-hybrid, gene08696-v1.0-hybrid, gene09633-v1.0-hybrid, gene26858-v1.0-hybrid, gene11089-v1.0-hybrid, gene18638-v1.0-hybrid, gene25968-v1.0-hybrid, gene30880-v1.0-hybrid, gene11345-v1.0-hybrid,
gene02655-v1.0-hybrid, gene11858-v1.0-hybrid, gene21195-v1.0-hybrid, gene19250-v1.0-hybrid, gene18384-v1.0-hybrid, gene14893-v1.0-hybrid, gene27065-v1.0-hybrid, gene00723-v1.0-hybrid, gene30350-v1.0-hybrid, gene18542-v1.0-hybrid, gene13512-v1.0-hybrid, gene07810-v1.0-hybrid, gene21143-v1.0-hybrid, gene15664-v1.0-hybrid, gene07467-v1.0-hybrid, gene20123-v1.0-hybrid, gene30844-v1.0-hybrid, gene26481-v1.0-hybrid, gene24482-v1.0-hybrid, gene11334-v1.0-hybrid, gene24302-v1.0-hybrid, gene16887-v1.0-hybrid, gene18144-v1.0-hybrid, gene29316-v1.0-hybrid, gene31368-v1.0-hybrid,
gene09584-v1.0-hybrid, gene00859-v1.0-hybrid, gene25169-v1.0-hybrid, gene21180-v1.0-hybrid, gene03529-v1.0-hybrid, gene14911-v1.0-hybrid, gene14250-v1.0-hybrid, gene32282-v1.0-hybrid, gene11927-v1.0-hybrid, gene16424-v1.0-hybrid, gene00186-v1.0-hybrid, gene01837-v1.0-hybrid, gene03222-v1.0-hybrid, gene29772-v1.0-hybrid, gene09674-v1.0-hybrid, gene14949-v1.0-hybrid, gene21845-v1.0-hybrid, gene13161-v1.0-hybrid, gene20087-v1.0-hybrid, gene16931-v1.0-hybrid, gene22227-v1.0-hybrid, gene33850-v1.0-hybrid, gene12859-v1.0-hybrid, gene05155-v1.0-hybrid, gene03821-v1.0-hybrid,
gene23758-v1.0-hybrid, gene15712-v1.0-hybrid, gene02487-v1.0-hybrid, gene24549-v1.0-hybrid, gene22205-v1.0-hybrid, gene08313-v1.0-hybrid, gene26709-v1.0-hybrid, gene17437-v1.0-hybrid, gene24783-v1.0-hybrid, gene08371-v1.0-hybrid, gene20068-v1.0-hybrid, gene29424-v1.0-hybrid, gene31141-v1.0-hybrid, gene00594-v1.0-hybrid, gene10588-v1.0-hybrid, gene08606-v1.0-hybrid, gene07893-v1.0-hybrid, gene26191-v1.0-hybrid, gene10958-v1.0-hybrid, gene08302-v1.0-hybrid, gene14197-v1.0-hybrid, gene11309-v1.0-hybrid, gene27939-v1.0-hybrid, gene09000-v1.0-hybrid, gene32239-v1.0-hybrid,
gene22654-v1.0-hybrid, gene00120-v1.0-hybrid, gene22435-v1.0-hybrid, gene26831-v1.0-hybrid, gene21194-v1.0-hybrid, gene23028-v1.0-hybrid, gene14100-v1.0-hybrid, gene23169-v1.0-hybrid, gene24657-v1.0-hybrid, gene30760-v1.0-hybrid, gene11165-v1.0-hybrid, gene09043-v1.0-hybrid, gene17956-v1.0-hybrid, gene18145-v1.0-hybrid, gene06621-v1.0-hybrid, gene27096-v1.0-hybrid, gene28887-v1.0-hybrid, gene28070-v1.0-hybrid, gene08384-v1.0-hybrid, gene18253-v1.0-hybrid, gene05635-v1.0-hybrid, gene35071-v1.0-hybrid, gene29065-v1.0-hybrid, gene28339-v1.0-hybrid, gene19126-v1.0-hybrid,
gene19449-v1.0-hybrid, gene08044-v1.0-hybrid, gene06630-v1.0-hybrid, gene32599-v1.0-hybrid, gene32414-v1.0-hybrid, gene03648-v1.0-hybrid, gene27097-v1.0-hybrid, gene17432-v1.0-hybrid, gene16135-v1.0-hybrid, gene03281-v1.0-hybrid, gene32616-v1.0-hybrid, gene12259-v1.0-hybrid, gene22226-v1.0-hybrid, gene18194-v1.0-hybrid, gene00895-v1.0-hybrid, gene18337-v1.0-hybrid, gene32484-v1.0-hybrid, gene33816-v1.0-hybrid, gene19645-v1.0-hybrid, gene00590-v1.0-hybrid, gene15917-v1.0-hybrid, gene30301-v1.0-hybrid, gene14742-v1.0-hybrid, gene03806-v1.0-hybrid, gene28689-v1.0-hybrid,
gene13638-v1.0-hybrid
